1,6-anhydro-N-acetylmuramate degradation in Lacipirellula limnantheis

Class: Amino-sugar metabolism. Proteins placed by automatic annotation (unreviewed entries).

Member: anhydro-N-acetylmuramic acid kinase (EC 2.7.1.170). Genes: anmK_2 (I41_43940, A0A517U3J3)
  1,6-anhydro-N-acetyl-beta-muramate + ATP + H2O = N-acetyl-D-muramate 6-phosphate + ADP + H(+) [RHEA:24952]
